# Phytohormone action > jasmonic acid > biosynthesis > OPC-8:CoA oxidase (ACX1)

Organism: Spirodela polyrhiza
Source: MapMan bin assignment (PLAZA 5.0)

Genes assigned to this bin (1):
- Spipo16G0000800

Identifier: 11.7.1.8
Parent bin: Phytohormone action > jasmonic acid > biosynthesis
